# Amino acid metabolism > degradation > lysine > piperideine-6-carboxylate dehydrogenase

Organism: Helianthus annuus
Source: MapMan bin assignment (PLAZA 5.0)

Genes assigned to this bin (2):
- HanXRQChr10g0312481
- HanXRQChr12g0360421

Identifier: 4.2.4.2
Parent bin: Amino acid metabolism > degradation > lysine
